A KEGG organism pathway
Organism: Buchananella felis (Prokaryotes > Bacteria > Actinomycetota > Buchananella)
The steps and any description are KEGG's general ones. This genome's genes are matched to them by orthology.
Only part of this genome's gene assignments is listed here.

[Reactions]
- 3-Hydroxyanthranilate => Cinnavalininate. 2 3-Hydroxyanthranilate + 4 Oxygen <=> Cinnavalininate + 2 Superoxide + 2 Hydrogen peroxide + 2 H+ (R02670, EC 1.11.1.6). Catalysed by catalase: ABYF36_02480.
- 2-Oxoadipate => Glutaryl-CoA. 2-Oxoadipate + CoA + NAD+ <=> Glutaryl-CoA + CO2 + NADH + H+ (R01933, EC 1.2.1.-). Catalysed by dihydrolipoyl dehydrogenase: lpdA (ABYF36_00095).

This pathway is Tryptophan metabolism - Buchananella felis.
KEGG pathway bfy00380
Class: Metabolism > Amino acid metabolism
